Glycerophospholipid metabolism in Paenibacillus crassostreae

Class: Membrane lipid metabolism. Proteins placed by automatic annotation (unreviewed entries).

Member: glycerol-3-phosphate dehydrogenase [NAD(P)(+)] (EC 1.1.1.94); glycerol-3-phosphate dehydrogenase (NAD(+)) (EC 1.1.1.8). Genes: gpsA (PNBC_10330, A0A162KW32)
  sn-glycerol 3-phosphate + NAD(+) = dihydroxyacetone phosphate + NADH + H(+) [RHEA:11092]
  sn-glycerol 3-phosphate + NADP(+) = dihydroxyacetone phosphate + NADPH + H(+) [RHEA:11096]
Member: heptaprenylglyceryl phosphate synthase (EC 2.5.1.n9). Genes: pcrB (PNBC_09330, A0A167E1V7)
  sn-glycerol 1-phosphate + all-trans-heptaprenyl diphosphate = 3-heptaprenyl-sn-glycero-1-phosphate + diphosphate [RHEA:33495]
